Pathway: Fructose and mannose metabolism - Neoehrlichia mikurensis
KEGG pathway nmik00051
Organism: Neoehrlichia mikurensis (Prokaryotes > Bacteria > Alphaproteobacteria > Neoehrlichia)
Derived from the reference map by orthology, which does not show that the pathway is active here.
Class: Metabolism > Carbohydrate metabolism

Reactions
  D-Mannose 6-phosphate <=> D-Mannose 1-phosphate (R01818, EC 5.4.2.8). Catalysed by phosphomannomutase: LUA81_03705.
  D-Fructose 1,6-bisphosphate => D-Fructose 6-phosphate. D-Fructose 1,6-bisphosphate + H2O <=> D-Fructose 6-phosphate + Orthophosphate (R00762, EC 3.1.3.11). Catalysed by fructose-1,6-bisphosphatase II: glpX (LUA81_00710).
  D-Fructose 1,6-bisphosphate <=> D-Glyceraldehyde 3-phosphate. D-Fructose 1,6-bisphosphate <=> Glycerone phosphate + D-Glyceraldehyde 3-phosphate (R01068, EC 4.1.2.13). Catalysed by fructose-bisphosphate aldolase, class I: LUA81_02285.
  D-Glyceraldehyde 3-phosphate <=> Glycerone phosphate (R01015, EC 5.3.1.1). Catalysed by triosephosphate isomerase (TIM): LUA81_04530.
  D-Fructose 1-phosphate <=> Glycerone phosphate + D-Glyceraldehyde (R02568, EC 4.1.2.13). Catalysed by fructose-bisphosphate aldolase, class I: LUA81_02285.
  D-Allose 6-phosphate <=> D-Allulose 6-phosphate (R09030, EC 5.3.1.6). Catalysed by ribose 5-phosphate isomerase B: rpiB (LUA81_04375).
